Porphyrin metabolism - Shimwellia blattae
KEGG pathway ebt00860
Organism: Shimwellia blattae (Prokaryotes > Bacteria > Enterobacteria > Shimwellia)
Projected from a reference pathway through KEGG orthologs, so not all of it need apply to this organism.
Class: Metabolism > Metabolism of cofactors and vitamins

## Heme biosynthesis, plants and bacteria, glutamate => heme (module M00121, complete in this genome)
Step 1: L-Glutamate => L-Glutamyl-tRNA(Glu). tRNA(Glu) + L-Glutamate + ATP <=> L-Glutamyl-tRNA(Glu) + Diphosphate + AMP (R05578, EC 6.1.1.17). Catalysed by glutamyl-tRNA synthetase: gltX (EBL_c11150).
Step 2: L-Glutamyl-tRNA(Glu) => (S)-4-Amino-5-oxopentanoate. L-Glutamyl-tRNA(Glu) + NADPH + H+ <=> (S)-4-Amino-5-oxopentanoate + tRNA(Glu) + NADP+ (R04109, EC 1.2.1.70). Catalysed by glutamyl-tRNA reductase: hemA (EBL_c18740).
Step 3: (S)-4-Amino-5-oxopentanoate => 5-Aminolevulinate. 5-Aminolevulinate <=> (S)-4-Amino-5-oxopentanoate (R02272, EC 5.4.3.8). Catalysed by glutamate-1-semialdehyde 2,1-aminomutase: hemL (EBL_c32090).
Step 4: 5-Aminolevulinate => Porphobilinogen. 2 5-Aminolevulinate <=> Porphobilinogen + 2 H2O (R00036, EC 4.2.1.24). Catalysed by porphobilinogen synthase: hemB (EBL_c29490).
Step 5: Porphobilinogen => Hydroxymethylbilane. 4 Porphobilinogen + H2O <=> Hydroxymethylbilane + 4 Ammonia (R00084, EC 2.5.1.61). Catalysed by hydroxymethylbilane synthase: EBL_c37800.
Step 6: Hydroxymethylbilane => Uroporphyrinogen III. Hydroxymethylbilane <=> Uroporphyrinogen III + H2O (R03165, EC 4.2.1.75). Catalysed by uroporphyrinogen-III synthase: hemD (EBL_c37810).
Step 7: Uroporphyrinogen III => Coproporphyrinogen III. Uroporphyrinogen III <=> Coproporphyrinogen III + 4 CO2 (R03197, EC 4.1.1.37). Catalysed by uroporphyrinogen decarboxylase: hemE (EBL_c37100).
Step 8: Coproporphyrinogen III => Protoporphyrinogen IX. Coproporphyrinogen III + Oxygen <=> Protoporphyrinogen IX + 2 CO2 + 2 H2O (R03220, EC 1.3.3.3). Catalysed by coproporphyrinogen III oxidase: hemF (EBL_c10880). Alternatively: Coproporphyrinogen III + 2 S-Adenosyl-L-methionine <=> Protoporphyrinogen IX + 2 CO2 + 2 L-Methionine + 2 5'-Deoxyadenosine (R06895, EC 1.3.98.3). Catalysed by oxygen-independent coproporphyrinogen III oxidase: hemN (EBL_c39390).
Step 9: Protoporphyrinogen IX => Protoporphyrin. Protoporphyrinogen IX + 3 Quinone <=> Protoporphyrin + 3 Hydroquinone (R09489, EC 1.3.5.3). Catalysed by menaquinone-dependent protoporphyrinogen oxidase: hemG (EBL_c37420).
Step 10: Protoporphyrin => Heme. Protoporphyrin + Fe2+ <=> Heme + 2 H+ (R00310, EC 4.98.1.1). Catalysed by protoporphyrin/coproporphyrin ferrochelatase: hemH (EBL_c28490).

## Cobalamin biosynthesis, cobyrinate a,c-diamide => cobalamin (module M00122, complete in this genome)
Step 1: Cob(II)yrinate a,c diamide => Adenosyl cobyrinate a,c diamide. 2 ATP + 2 Cob(II)yrinate a,c diamide + [Reduced NADPH---hemoprotein reductase] <=> 2 Triphosphate + 2 Adenosyl cobyrinate a,c diamide + [Oxidized NADPH---hemoprotein reductase] (R12184, EC 2.5.1.17). Catalysed by cob(I)alamin adenosyltransferase: EBL_c30220; cob(I)alamin adenosyltransferase: btuR (EBL_c16180).
Step 2: Adenosyl cobyrinate a,c diamide => Adenosyl cobyrinate hexaamide. Adenosyl cobyrinate a,c diamide + 4 L-Glutamine + 4 ATP + 4 H2O <=> Adenosyl cobyrinate hexaamide + 4 L-Glutamate + 4 Orthophosphate + 4 ADP (R05225, EC 6.3.5.10). Catalysed by adenosylcobyric acid synthase: cbiP (EBL_c14920).
Step 3: Adenosyl cobyrinate hexaamide => Adenosyl cobinamide. ATP + Adenosyl cobyrinate hexaamide + (R)-1-Aminopropan-2-ol <=> ADP + Orthophosphate + Adenosyl cobinamide (R07302, EC 6.3.1.10). Catalysed by adenosylcobinamide-phosphate synthase: cbiB (EBL_c14770).
Step 4: Adenosyl cobinamide => Adenosyl cobinamide phosphate. Adenosyl cobinamide + ATP <=> Adenosyl cobinamide phosphate + ADP (R05221, EC 2.7.1.156). Catalysed by adenosylcobinamide kinase / adenosylcobinamide-phosphate guanylyltransferase: cobU (EBL_c14930). Alternatively: Adenosyl cobinamide + GTP <=> Adenosyl cobinamide phosphate + GDP (R06558, EC 2.7.1.156). Catalysed by adenosylcobinamide kinase / adenosylcobinamide-phosphate guanylyltransferase: cobU.
- Alternative to steps 3-4: Adenosyl cobyrinate hexaamide => Adenosyl cobinamide phosphate. Adenosyl cobyrinate hexaamide + D-1-Aminopropan-2-ol O-phosphate + ATP <=> Adenosyl cobinamide phosphate + ADP + Orthophosphate (R06529, EC 6.3.1.10). Catalysed by adenosylcobinamide-phosphate synthase: cbiB.
Step 5: Adenosyl cobinamide phosphate => Adenosine-GDP-cobinamide. Adenosyl cobinamide phosphate + GTP <=> Adenosine-GDP-cobinamide + Diphosphate (R05222, EC 2.7.7.62). Catalysed by adenosylcobinamide kinase / adenosylcobinamide-phosphate guanylyltransferase: cobU.
Step 6: New starting compound: Dimethylbenzimidazole => N1-(5-Phospho-alpha-D-ribosyl)-5,6-dimethylbenzimidazole. Nicotinate D-ribonucleotide + Dimethylbenzimidazole <=> Nicotinate + N1-(5-Phospho-alpha-D-ribosyl)-5,6-dimethylbenzimidazole + H+ (R04148, EC 2.4.2.21). Catalysed by nicotinate-nucleotide--dimethylbenzimidazole phosphoribosyltransferase: cobT (EBL_c14950).
Step 7: N1-(5-Phospho-alpha-D-ribosyl)-5,6-dimethylbenzimidazole => alpha-Ribazole. N1-(5-Phospho-alpha-D-ribosyl)-5,6-dimethylbenzimidazole + H2O <=> alpha-Ribazole + Orthophosphate (R04594, EC 3.1.3.73). Catalysed by alpha-ribazole phosphatase: phpB (EBL_c27270).
Step 8: Adenosine-GDP-cobinamide + alpha-Ribazole => Cobamide coenzyme. Cobamide coenzyme + GMP <=> Adenosine-GDP-cobinamide + alpha-Ribazole (R05223, EC 2.7.8.26). Catalysed by adenosylcobinamide-GDP ribazoletransferase: cobS (EBL_c14940).

## Siroheme biosynthesis, glutamyl-tRNA => siroheme (module M00846, complete in this genome)
Step 1: L-Glutamyl-tRNA(Glu) => (S)-4-Amino-5-oxopentanoate. Reaction R04109 (hemA), as in step 2 of module M00121.
Step 2: (S)-4-Amino-5-oxopentanoate => 5-Aminolevulinate. Reaction R02272 (hemL), as in step 3 of module M00121.
Step 3: 5-Aminolevulinate => Porphobilinogen. Reaction R00036 (hemB), as in step 4 of module M00121.
Step 4: Porphobilinogen => Hydroxymethylbilane. Reaction R00084 (EBL_c37800), as in step 5 of module M00121.
Step 5: Hydroxymethylbilane => Uroporphyrinogen III. Reaction R03165 (hemD), as in step 6 of module M00121.
Step 6: Uroporphyrinogen III => Precorrin 2. 2 S-Adenosyl-L-methionine + Uroporphyrinogen III <=> 2 S-Adenosyl-L-homocysteine + Precorrin 2 (R03194, EC 2.1.1.107). Catalysed by uroporphyrin-III C-methyltransferase / precorrin-2 dehydrogenase / sirohydrochlorin ferrochelatase: cysG (EBL_c02470); uroporphyrin-III C-methyltransferase: hemX (EBL_c37820).
Step 7: Precorrin 2 => Sirohydrochlorin. Precorrin 2 + NAD+ <=> Sirohydrochlorin + NADH + H+ (R03947, EC 1.3.1.76). Catalysed by uroporphyrin-III C-methyltransferase / precorrin-2 dehydrogenase / sirohydrochlorin ferrochelatase: cysG.
Step 8: Sirohydrochlorin => Siroheme. Siroheme + 2 H+ <=> Fe2+ + Sirohydrochlorin (R02864, EC 4.99.1.4). Catalysed by uroporphyrin-III C-methyltransferase / precorrin-2 dehydrogenase / sirohydrochlorin ferrochelatase: cysG.

## Cobalamin biosynthesis, anaerobic, uroporphyrinogen III => sirohydrochlorin => cobyrinate a,c-diamide (module M00924, partly present)
Step 1: Uroporphyrinogen III => Precorrin 2. Reaction R03194 (cysG, hemX), as in step 6 of module M00846.
Step 2: Precorrin 2 => Sirohydrochlorin. Reaction R03947 (cysG), as in step 7 of module M00846.
Step 3: Sirohydrochlorin => Cobalt-sirohydrochlorin. Sirohydrochlorin + Cobalt ion <=> Cobalt-sirohydrochlorin + 2 H+ (R05807, EC 4.99.1.3). Catalysed by sirohydrochlorin cobaltochelatase: cbiK (EBL_c14860).
Step 4: Cobalt-sirohydrochlorin => Cobalt-factor III. Cobalt-sirohydrochlorin + S-Adenosyl-L-methionine <=> Cobalt-factor III + S-Adenosyl-L-homocysteine (R05808, EC 2.1.1.151). Catalysed by precorrin-2/cobalt-factor-2 C20-methyltransferase: cbiL (EBL_c14870).
Step 5: Cobalt-factor III => Cobalt-precorrin 4. S-Adenosyl-L-methionine + Cobalt-factor III + Reduced acceptor <=> S-Adenosyl-L-homocysteine + Cobalt-precorrin 4 + Acceptor (R11580, EC 2.1.1.272). Catalysed by precorrin-3B C17-methyltransferase / cobalt-factor III methyltransferase: cbiH (EBL_c14840).
Step 6: Cobalt-precorrin 4 => Cobalt-precorrin 5A. Cobalt-precorrin 4 + S-Adenosyl-L-methionine <=> Cobalt-precorrin 5A + S-Adenosyl-L-homocysteine (R05810, EC 2.1.1.271). Catalysed by precorrin-4/cobalt-precorrin-4 C11-methyltransferase: cbiF (EBL_c14820).
Step 7: Cobalt-precorrin 5A => Cobalt-precorrin 5B. Cobalt-precorrin 5A + H2O <=> Cobalt-precorrin 5B + Acetaldehyde (R07772, EC 3.7.1.12). Catalysed by cobalt-precorrin 5A hydrolase: cbiG (EBL_c14830).
Step 8: Cobalt-precorrin 5B => Cobalt-precorrin 6. Cobalt-precorrin 5B + S-Adenosyl-L-methionine <=> Cobalt-precorrin 6 + S-Adenosyl-L-homocysteine (R07773, EC 2.1.1.195). Catalysed by cobalt-precorrin-5B (C1)-methyltransferase: cbiD (EBL_c14790).
Step 9: Cobalt-precorrin 6 => Cobalt-dihydro-precorrin 6. Cobalt-precorrin 6 + NADH + H+ <=> Cobalt-dihydro-precorrin 6 + NAD+ (R05812, EC 1.3.1.106). Catalysed by precorrin-6A/cobalt-precorrin-6A reductase: cbiJ (EBL_c14850).
Step 10: Cobalt-dihydro-precorrin 6 => Cobalt-precorrin 7. Cobalt-dihydro-precorrin 6 + S-Adenosyl-L-methionine <=> Cobalt-precorrin 7 + S-Adenosyl-L-homocysteine + CO2 (R07774, EC 2.1.1.196). Catalysed by cobalt-precorrin-6B (C15)-methyltransferase: cbiT (EBL_c14810).
Step 11: Cobalt-precorrin 7 => Cobalt-precorrin 8. Cobalt-precorrin 7 + S-Adenosyl-L-methionine <=> Cobalt-precorrin 8 + S-Adenosyl-L-homocysteine (R07775, EC 2.1.1.289). Catalysed by cobalt-precorrin-7 (C5)-methyltransferase: cbiE (EBL_c14800).
Step 12: Cobalt-precorrin 8 <=> Cobyrinate (R05814, EC 5.4.99.60). Catalysed by precorrin-8X/cobalt-precorrin-8 methylmutase: cbiC (EBL_c14780).
Step 13: Cobyrinate => Cob(II)yrinate a,c diamide. Cobyrinate + 2 L-Glutamine + 2 ATP + 2 H2O <=> Cob(II)yrinate a,c diamide + 2 L-Glutamate + 2 ADP + 2 Orthophosphate (R05815, EC 6.3.5.11). Catalysed by cobyrinic acid a,c-diamide synthase: cbiA (EBL_c14760).

## Cobalamin biosynthesis, aerobic, uroporphyrinogen III => precorrin 2 => cobyrinate a,c-diamide (module M00925, partly present)
Step 1: Uroporphyrinogen III => Precorrin 2. Reaction R03194 (cysG, hemX), as in step 6 of module M00846.
Step 2: Precorrin 2 => Precorrin 3A. S-Adenosyl-L-methionine + Precorrin 2 <=> S-Adenosyl-L-homocysteine + Precorrin 3A + H+ (R03948, EC 2.1.1.130). Catalysed by precorrin-2/cobalt-factor-2 C20-methyltransferase: cbiL.
Step 3: Precorrin 3A => Precorrin 3B. Reaction R05217. No gene is listed for this step.
Step 4: Precorrin 3B => Precorrin 4. S-Adenosyl-L-methionine + Precorrin 3B <=> S-Adenosyl-L-homocysteine + Precorrin 4 (R05180, EC 2.1.1.131). Catalysed by precorrin-3B C17-methyltransferase / cobalt-factor III methyltransferase: cbiH.
Step 5: Precorrin 4 => Precorrin 5. S-Adenosyl-L-methionine + Precorrin 4 <=> S-Adenosyl-L-homocysteine + Precorrin 5 (R05181, EC 2.1.1.133). Catalysed by precorrin-4/cobalt-precorrin-4 C11-methyltransferase: cbiF.
Step 6: Precorrin 5 => Precorrin 6X. Reaction R05219. No gene is listed for this step.
Step 7: Precorrin 6X => Precorrin 6Y. Precorrin 6Y + NADP+ <=> Precorrin 6X + NADPH + H+ (R05150, EC 1.3.1.54). Catalysed by precorrin-6A/cobalt-precorrin-6A reductase: cbiJ.
Step 8: Precorrin 6Y => Precorrin 8X. Reaction R05149. No gene is listed for this step.
Step 9: Precorrin 8X <=> Hydrogenobyrinate (R05177, EC 5.4.99.61). Catalysed by precorrin-8X/cobalt-precorrin-8 methylmutase: cbiC.
Step 10: Hydrogenobyrinate => Hydrogenobyrinate a,c diamide. Hydrogenobyrinate + 2 L-Glutamine + 2 ATP + 2 H2O <=> Hydrogenobyrinate a,c diamide + 2 Orthophosphate + 2 L-Glutamate + 2 ADP (R05224, EC 6.3.5.9). Catalysed by cobyrinic acid a,c-diamide synthase: cbiA.
Step 11: Hydrogenobyrinate a,c diamide => Cob(II)yrinate a,c diamide. Reaction R05227. No gene is listed for this step.

## Further reactions
- Coproporphyrin III => Fe-coproporphyrin III. Fe-coproporphyrin III + 2 H+ <=> Coproporphyrin III + Fe2+ (R11329, EC 4.99.1.9). Catalysed by protoporphyrin/coproporphyrin ferrochelatase: hemH.
- Cob(I)yrinate a,c diamide => Adenosyl cobyrinate a,c diamide. Cob(I)yrinate a,c diamide + ATP <=> Adenosyl cobyrinate a,c diamide + Triphosphate (R05220, EC 2.5.1.17). Catalysed by cob(I)alamin adenosyltransferase: EBL_c30220; cob(I)alamin adenosyltransferase: btuR.
- Uroporphyrinogen I => Coproporphyrinogen I. Uroporphyrinogen I <=> Coproporphyrinogen I + 4 CO2 (R04972, EC 4.1.1.37). Catalysed by uroporphyrinogen decarboxylase: hemE.
- Fe2+ => Fe3+. Oxygen + 4 Fe2+ + 4 H+ <=> 4 Fe3+ + 2 H2O (R00078, EC 1.16.3.1). Catalysed by bacterioferritin: bfr (EBL_c02790).
- Heme => Heme O. Heme + H2O + trans,trans-Farnesyl diphosphate <=> Heme O + Diphosphate (R07411, EC 2.5.1.141). Catalysed by heme o synthase: cyoE (EBL_c28950).
- Cob(I)alamin => Cobamide coenzyme. ATP + Cob(I)alamin <=> Triphosphate + Cobamide coenzyme (R01492, EC 2.5.1.17). Catalysed by cob(I)alamin adenosyltransferase: EBL_c30220; cob(I)alamin adenosyltransferase: btuR.
- L-Threonine => L-Threonine O-3-phosphate. L-Threonine + ATP <=> L-Threonine O-3-phosphate + ADP (R06531, EC 2.7.1.177). Catalysed by L-threonine kinase: EBL_c14750.
- L-Threonine O-3-phosphate => D-1-Aminopropan-2-ol O-phosphate. L-Threonine O-3-phosphate <=> D-1-Aminopropan-2-ol O-phosphate + CO2 (R06530, EC 4.1.1.81). Catalysed by threonine-phosphate decarboxylase: EBL_c27260.
- Cobinamide => Adenosyl cobinamide. ATP + Cobinamide <=> Triphosphate + Adenosyl cobinamide (R07268, EC 2.5.1.17). Catalysed by cob(I)alamin adenosyltransferase: EBL_c30220; cob(I)alamin adenosyltransferase: btuR.

## Modules complete in this genome
- Heme biosynthesis, plants and bacteria, glutamate => heme (M00121)
- Cobalamin biosynthesis, cobyrinate a,c-diamide => cobalamin (M00122)
- Siroheme biosynthesis, glutamyl-tRNA => siroheme (M00846)
